MapMan bin: Protein biosynthesis > ribosome biogenesis > small ribosomal subunit (SSU) > SSU proteome > component RPS24
Species: Zostera marina
Database: MapMan bin assignment (PLAZA 5.0)
Identifier: 17.1.3.1.25
Parent bin: Protein biosynthesis > ribosome biogenesis > small ribosomal subunit (SSU) > SSU proteome

Genes assigned to this bin (2):
- Zosma03g08460
- Zosma05g13340
